Mismatch repair - Riemerella columbina
KEGG pathway rcl03430
Organism: Riemerella columbina (Prokaryotes > Bacteria > Bacteroidota > Riemerella)
The steps and any description are KEGG's general ones. This genome's genes are matched to them by orthology.
Class: Genetic Information Processing > Replication and repair

DNA mismatch repair (MMR) is a highly conserved biological pathway that plays a key role in maintaining genomic stability. MMR corrects DNA mismatches generated during DNA replication, thereby preventing mutations from becoming permanent in dividing cells. MMR also suppresses homologous recombination and was recently shown to play a role in DNA damage signaling. Defects in MMR are associated with genome-wide instability, predisposition to certain types of cancer including HNPCC, resistance to certain chemotherapeutic agents, and abnormalities in meiosis and sterility in mammalian systems. The Escherichia coli MMR pathway has been extensively studied and is well characterized. In E. coli, the mismatch-activated MutS-MutL-ATP complex licenses MutH to incise the nearest unmethylated GATC sequence. UvrD and an exonuclease generate a gap. This gap is filled by pol III and DNA ligase. The GATC sites are then methylated by Dam. Several human MMR proteins have been identified based on their homology to E. coli MMR proteins. These include human homologs of MutS and MutL. Although E. coli MutS and MutL proteins are homodimers, human MutS and MutL homologs are heterodimers. The role of hemimethylated dGATC sites as a signal for strand discrimination is not conserved from E. coli to human. Human MMR is presumed to be nick-directed in vivo, and is thought to discriminate daughter and template strands using a strand-specific nick.

Genes
- mutS (NYR17_00565): DNA mismatch repair protein MutS [K03555]
- NYR17_06395: DNA mismatch repair protein MutS [K07456]
- mutL (NYR17_00635): DNA mismatch repair endonuclease MutL [K03572]
- NYR17_07405: UvrD-helicase domain-containing protein [K03657; EC 5.6.2.4]
- recJ (NYR17_02090): single-stranded-DNA-specific exonuclease RecJ [K07462; EC 3.1.-.-]
- NYR17_03985: single-stranded DNA-binding protein [K03111]
- dnaE (NYR17_07190): DNA polymerase III subunit alpha [K02337; EC 2.7.7.7]
- dnaN (NYR17_04435): DNA polymerase III subunit beta [K02338; EC 2.7.7.7]
- dnaX (NYR17_07155): DNA polymerase III subunit gamma/tau [K02343; EC 2.7.7.7]
- holA (NYR17_07265): DNA polymerase III subunit delta [K02340; EC 2.7.7.7]
- NYR17_05060: DNA polymerase III subunit delta' [K02341; EC 2.7.7.7]
- NYR17_00160: 3'-5' exonuclease [K02342; EC 2.7.7.7]
- NYR17_02200: 3'-5' exonuclease [K02342; EC 2.7.7.7]
- ligA (NYR17_03305): NAD-dependent DNA ligase LigA [K01972; EC 6.5.1.2]
